UDP-N-acetyl-alpha-D-glucosamine biosynthesis in Trichinella patagoniensis

Class: Nucleotide-sugar biosynthesis. Proteins placed by automatic annotation (unreviewed entries).

Sub-pathway: N-acetyl-alpha-D-glucosamine 1-phosphate from alpha-D-glucosamine 6-phosphate (route I)
Step 1 of 2: glucosamine-phosphate N-acetyltransferase (EC 2.3.1.4). Genes: T12_3465 (A0A0V1A5V2)
  D-glucosamine 6-phosphate + acetyl-CoA = N-acetyl-D-glucosamine 6-phosphate + CoA + H(+) [RHEA:10292]
Step 2 of 2: phosphoacetylglucosamine mutase (EC 5.4.2.3). Genes: ATAD1 (T12_10270, A0A0V0ZIB5)
  N-acetyl-alpha-D-glucosamine 1-phosphate = N-acetyl-D-glucosamine 6-phosphate [RHEA:23804]

Sub-pathway: alpha-D-glucosamine 6-phosphate from D-fructose 6-phosphate
Step 1 of 1: glutamine--fructose-6-phosphate transaminase (isomerizing) (EC 2.6.1.16). Genes: Gfpt1 (T12_938, A0A0V1AFA3)
  D-fructose 6-phosphate + L-glutamine = D-glucosamine 6-phosphate + L-glutamate [RHEA:13237]
